Polypeptide chain elongation in Bulleidia extructa W1219

Class: Protein biosynthesis. Proteins placed by automatic annotation (unreviewed entries).

Other members. Genes: efp (HMPREF9013_0862, D2MM85), efp (HMPREF9013_0476, D2MQC5)
